Organism: Euhalothece natronophila Z-M001. Proteins placed by automatic annotation (unreviewed entries).

Sub-pathway: D-ribose 5-phosphate from D-ribulose 5-phosphate (non-oxidative stage)
Step 1 of 1: ribose-5-phosphate isomerase (EC 5.3.1.6). Genes: rpiA (FRE64_12980, A0A5B8NNY0)
  aldehydo-D-ribose 5-phosphate = D-ribulose 5-phosphate [RHEA:14657]

Sub-pathway: D-glyceraldehyde 3-phosphate and beta-D-fructose 6-phosphate from D-ribose 5-phosphate and D-xylulose 5-phosphate (non-oxidative stage)
Step 2 of 3: transaldolase (EC 2.2.1.2). Genes: tal (FRE64_13455, A0A5B8NRE3)
  D-sedoheptulose 7-phosphate + D-glyceraldehyde 3-phosphate = D-erythrose 4-phosphate + beta-D-fructose 6-phosphate [RHEA:17053]

Sub-pathway: D-ribulose 5-phosphate from D-glucose 6-phosphate (oxidative stage)
Step 1 of 3: glucose-6-phosphate dehydrogenase (NADP(+)) (EC 1.1.1.49); glucose-6-phosphate dehydrogenase [NAD(P)(+)] (EC 1.1.1.363). Genes: zwf (FRE64_13460, A0A5B8NS00)
  D-glucose 6-phosphate + NADP(+) = 6-phospho-D-glucono-1,5-lactone + NADPH + H(+) [RHEA:15841]
Step 2 of 3: 6-phosphogluconolactonase (EC 3.1.1.31). Genes: pgl (FRE64_05420, A0A5B8NK33)
  6-phospho-D-glucono-1,5-lactone + H2O = 6-phospho-D-gluconate + H(+) [RHEA:12556]
Step 3 of 3: phosphogluconate dehydrogenase (NADP(+)-dependent, decarboxylating) (EC 1.1.1.44). Genes: gnd (FRE64_01410, A0A5B8NIF0)
  6-phospho-D-gluconate + NADP(+) = D-ribulose 5-phosphate + CO2 + NADPH [RHEA:10116]

Pathway: pentose phosphate pathway (carbohydrate degradation) in Euhalothece natronophila Z-M001.
